(R,R)-butane-2,3-diol biosynthesis in Zobellia amurskyensis

Class: Polyol metabolism. Proteins placed by automatic annotation (unreviewed entries).

Sub-pathway: (R,R)-butane-2,3-diol from pyruvate
Step 2 of 3: acetolactate decarboxylase (EC 4.1.1.5). Genes: budA (D9O36_01155, A0A7X2ZQB3)
  (2S)-2-acetolactate + H(+) = (R)-acetoin + CO2 [RHEA:21580]
